Sulfur metabolism - Leuconostoc suionicum
KEGG pathway lsu00920
Organism: Leuconostoc suionicum (Prokaryotes > Bacteria > Bacilli > Leuconostoc)
The steps and any description are KEGG's general ones. This genome's genes are matched to them by orthology.
Class: Metabolism > Energy metabolism

[Cysteine biosynthesis, serine => cysteine (module M00021, complete in this genome)]
Step 1: L-Serine => O-Acetyl-L-serine. L-Serine + Acetyl-CoA <=> O-Acetyl-L-serine + CoA (R00586, EC 2.3.1.30). Catalysed by serine O-acetyltransferase: A6B45_06030.
Step 2: O-Acetyl-L-serine + Hydrogen sulfide => L-Cysteine. O-Acetyl-L-serine + Hydrogen sulfide <=> L-Cysteine + Acetate (R00897, EC 2.5.1.47). Catalysed by cysteine synthase: A6B45_06020.

[Further reactions]
  3'-Phosphoadenylyl sulfate => Adenylyl sulfate. 3'-Phosphoadenylyl sulfate + H2O <=> Adenylyl sulfate + Orthophosphate (R00508, EC 3.1.3.7). Catalysed by bifunctional oligoribonuclease and PAP phosphatase NrnA: A6B45_07570.
  O-Succinyl-L-homoserine + Hydrogen sulfide => Succinate + L-Homocysteine. O-Succinyl-L-homoserine + Hydrogen sulfide <=> L-Homocysteine + Succinate (R01288, EC 2.5.1.48). Catalysed by cystathionine gamma-synthase: A6B45_08660.
  L-Homoserine => O-Succinyl-L-homoserine. Succinyl-CoA + L-Homoserine <=> CoA + O-Succinyl-L-homoserine (R01777, EC 2.3.1.46). Catalysed by homoserine O-succinyltransferase/O-acetyltransferase: A6B45_08665.

[Other genes on the map]
  A6B45_05480: nitrate ABC transporter substrate-binding protein [K15553]
  A6B45_05490: ABC transporter permease [K15554]
  A6B45_05485: sulfonate ABC transporter ATP-binding protein [K15555; EC 7.6.2.14]

[Modules complete in this genome]
  Cysteine biosynthesis, serine => cysteine (M00021)
